Path2Models BMID000000140432: Retinol metabolism
Organism: Geobacillus kaustophilus (strain HTA426)
3 reactions and 5 genes.
The model assigns no subsystems; reactions are grouped by the KEGG pathway of their KEGG reaction, so a group may be only a fragment of its pathway. Arrows are two-way because the pipeline did not curate directions.

1. retinol:NAD+ oxidoreductase, EC 1.1.1.1, 1.1.1.105
   H(+) + NADH(2-) + retinal ⇌ all-trans-retinol + NAD(+)  (intracellular)
   Genes: GK0731 or GK0938 or GK2774
   KEGG R02124

2. retinol: NADP+ oxidoreductase, EC 1.1.1.-, 1.1.1.105, 1.1.1.300
   H(+) + retinal + NADPH ⇌ all-trans-retinol + NADP(+)  (intracellular)
   Genes: GK0731 or GK0938 or GK2774
   KEGG R08379

3. retinyl-palmitate palmitohydrolase, EC 3.1.1.-, 3.1.1.1, 3.1.1.13, 3.1.1.21, 3.1.1.3, 3.1.1.64
   H2O + all-trans-retinyl palmitate ⇌ H(+) + palmitate + all-trans-retinol  (intracellular)
   Genes: MetaCyc_GJO7_259_MONOMER or MetaCyc_GJO7_3157_MONOMER
   KEGG R02368